L-phenylalanine degradation in Spirosoma sordidisoli

Class: Amino-acid degradation. Proteins placed by automatic annotation (unreviewed entries).

Other members. Genes: fahA (EQG79_30355, A0A4Q2UDH9)
